EMBL GEMs Sphingomonas soli NBRC 100801: Arginine and proline metabolism
Organism: Sphingomonas soli NBRC 100801
31 reactions and 28 genes.
The model file names no subsystems; reactions are grouped by the subsystem or pathway that their identifiers have in BiGG, VMH, KEGG or MetaCyc, so a group may be only a fragment of its pathway.

1. 4-aminobutyrate transaminase, EC 2.6.1.19
   4-Aminobutanoate + 2-Oxoglutarate → L-Glutamate + Succinic semialdehyde  (cytosol)
   Genes: WP_083943005.1

2. N-acetylglutamate synthase, EC 2.3.1.1
   Acetyl-CoA + L-Glutamate → N-Acetyl-L-glutamate + CoA + H+  (cytosol)
   Genes: WP_066796089.1

3. Acetylglutamate kinase, EC 2.7.2.8
   N-Acetyl-L-glutamate + ATP → N-Acetyl-L-glutamyl 5-phosphate + ADP  (cytosol)
   Genes: WP_066799372.1

4. N-acetyl-g-glutamyl-phosphate reductase, EC 1.2.1.38
   N-Acetyl-L-glutamate 5-semialdehyde + NADP+ + Phosphate ⇌ N-Acetyl-L-glutamyl 5-phosphate + H+ + NADPH  (cytosol)
   Genes: WP_066795786.1

5. Acetylornithine transaminase, EC 2.6.1.11
   N2-Acetyl-L-ornithine + 2-Oxoglutarate ⇌ N-Acetyl-L-glutamate 5-semialdehyde + L-Glutamate  (cytosol)
   Genes: WP_083943005.1

6. N-acetylornithine deacetylase
   N-Acetyl-L-glutamate 5-semialdehyde + H2O → Acetate + L-Glutamate 5-semialdehyde  (cytosol)
   Genes: WP_066796264.1

7. L-glutamate 5-semialdehyde dehydratase (spontaneous)
   L-Glutamate 5-semialdehyde → 1-Pyrroline-5-carboxylate + H+ + H2O  (cytosol)
   Genes: none (spontaneous)

8. 1-pyrroline-5-carboxylate dehydrogenase, EC 1.5.1.12
   1-Pyrroline-5-carboxylate + 2 H2O + NAD+ → L-Glutamate + H+ + NADH  (cytosol)
   Genes: WP_066797432.1

9. Glutamate 5-kinase, EC 2.7.2.11
   ATP + L-Glutamate → ADP + L-Glutamate 5-phosphate  (cytosol)
   Genes: WP_066796419.1

10. Glutamate-5-semialdehyde dehydrogenase, EC 1.2.1.41
   L-Glutamate 5-phosphate + H+ + NADPH → L-Glutamate 5-semialdehyde + NADP+ + Phosphate  (cytosol)
   Genes: WP_066798334.1

11. Pyrroline-5-carboxylate reductase, EC 1.5.1.2
   1-Pyrroline-5-carboxylate + 2 H+ + NADPH → NADP+ + L-Proline  (cytosol)
   Genes: WP_083943013.1

12. Proline dehydrogenase, EC 1.5.99.8
   FAD + L-Proline → 1-Pyrroline-5-carboxylate + FADH2 + H+  (cytosol)
   Genes: WP_066797432.1

13. Pyrroline-5-carboxylate reductase(nadh), EC 1.5.99.8
   1-Pyrroline-5-carboxylate + 2 H+ + NADH → NAD+ + L-Proline  (cytosol)
   Genes: WP_083943013.1

14. Succinate-semialdehyde dehydrogenase (NAD), EC 1.2.1.24
   H2O + NAD+ + Succinic semialdehyde → 2 H+ + NADH + Succinate  (cytosol)
   Genes: WP_066796603.1 or WP_066796612.1 or WP_066798431.1

15. Succinate-semialdehyde dehydrogenase (NADP), EC 1.2.1.79
   H2O + NADP+ + Succinic semialdehyde → 2 H+ + NADPH + Succinate  (cytosol)
   Genes: WP_066796603.1 or WP_066797307.1 or WP_066797400.1 or WP_066798431.1 or WP_066798831.1

16. Acetylornithine deacetylase, EC 3.5.1.16
   N2-Acetyl-L-ornithine + H2O → Acetate + Ornithine  (cytosol)
   Genes: WP_066796264.1

17. Ornithine carbamoyltransferase, EC 2.1.3.3
   Carbamoyl phosphate + Ornithine ⇌ L-Citrulline + H+ + Phosphate  (cytosol)
   Genes: WP_066799104.1

18. Argininosuccinate synthase, EC 6.3.4.5
   L-Aspartate + ATP + L-Citrulline → AMP + N(omega)-(L-Arginino)succinate + H+ + Diphosphate  (cytosol)
   Genes: WP_066798745.1

19. Argininosuccinate lyase, EC 4.3.2.1
   N(omega)-(L-Arginino)succinate ⇌ L-Arginine + Fumarate  (cytosol)
   Genes: WP_066797875.1

20. Arginine succinyltransferase, EC 2.3.1.109
   L-Arginine + Succinyl-CoA → CoA + H+ + N2-Succinyl-L-arginine  (cytosol)
   Genes: WP_066795260.1

21. Succinylarginine dihydrolase, EC 3.5.3.23
   2 H+ + 2 H2O + N2-Succinyl-L-arginine → CO2 + 2 Ammonium + N2-Succinyl-L-ornithine  (cytosol)
   Genes: WP_066795254.1 or WP_083943005.1

22. Succinylornithine transaminase, EC 2.6.1.81
   2-Oxoglutarate + N2-Succinyl-L-ornithine → L-Glutamate + N2-Succinyl-L-glutamate 5-semialdehyde  (cytosol)
   Genes: WP_066795254.1 or WP_083943005.1

23. Succinylglutamic semialdehyde dehydrogenase, EC 1.2.1.71
   H2O + NAD+ + N2-Succinyl-L-glutamate 5-semialdehyde → 2 H+ + NADH + N2-Succinyl-L-glutamate  (cytosol)
   Genes: WP_066794417.1

24. Succinylglutamate desuccinylase, EC 3.5.1.96
   H2O + N2-Succinyl-L-glutamate → L-Glutamate + Succinate  (cytosol)

25. Ornithine Decarboxylase, EC 4.1.1.17
   H+ + Ornithine → CO2 + Putrescine  (cytosol)
   Genes: WP_083942763.1

26. Spermidine synthase, EC 2.5.1.16
   S-Adenosylmethioninamine + Putrescine → 5-Methylthioadenosine + H+ + Spermidine  (cytosol)
   Genes: WP_066798805.1

27. Methylthioadenosine nucleosidase, EC 3.2.2.9
   5-Methylthioadenosine + H2O → 5-Methylthio-D-ribose + Adenine  (cytosol)
   Genes: WP_066800125.1

28. Ornithine transaminase, EC 2.6.1.13
   2-Oxoglutarate + Ornithine → L-Glutamate + L-Glutamate 5-semialdehyde  (cytosol)
   Genes: WP_083943005.1

29. Adenosylmethionine decarboxylase, EC 4.1.1.50
   S-Adenosyl-L-methionine + H+ → S-Adenosylmethioninamine + CO2  (cytosol)

30. Aminopeptidase (pro-gly)
   H2O + L-Prolinylglycine → Glycine + L-Proline  (cytosol)
   Genes: WP_066795916.1 or WP_066799436.1

31. Carbamoyl-phosphate synthase (glutamine-hydrolysing), EC 6.3.5.5
   2 ATP + L-Glutamine + H2O + Bicarbonate → 2 ADP + Carbamoyl phosphate + L-Glutamate + 2 H+ + Phosphate  (cytosol)
   Genes: WP_066794871.1 or WP_066794880.1 or (WP_066794871.1 and WP_066794880.1)

Genes: WP_083943005.1, WP_066799372.1, WP_066796089.1, WP_066796264.1, WP_066795786.1, WP_066795916.1, WP_066799436.1, WP_066797875.1, WP_066798745.1, WP_066795260.1, WP_066794871.1, WP_066794880.1, WP_066798334.1, WP_066796419.1, WP_066800125.1, WP_066799104.1, WP_083942763.1, WP_066797432.1, WP_083943013.1, WP_066795254.1, WP_066794417.1, WP_066798805.1, WP_066796603.1, WP_066796612.1, WP_066798431.1, WP_066797307.1, WP_066797400.1, WP_066798831.1